Organism: Thermococcus celer Vu 13 = JCM 8558. Proteins placed by automatic annotation (unreviewed entries).

Member: tRNA-guanine(15) transglycosylase (EC 2.4.2.48). Genes: tgtA (A3L02_08200, A0A218P3Q0)
  guanosine(15) in tRNA + 7-cyano-7-carbaguanine = 7-cyano-7-carbaguanosine(15) in tRNA + guanine [RHEA:43164]
Other members. Genes: A3L02_06420 (A0A218P2S4)

Pathway: archaeosine-tRNA biosynthesis (trna modification) in Thermococcus celer Vu 13 = JCM 8558.
